Cell cycle organisation > cytokinesis > cell-plate formation > SNARE cell-plate vesicle fusion complex > Qa-SNARE component KNOLLE
Physcomitrium patens, MapMan bin assignment (PLAZA 5.0)

Identifier: 13.4.2.3.1
Parent bin: Cell cycle organisation > cytokinesis > cell-plate formation > SNARE cell-plate vesicle fusion complex

Genes assigned to this bin (2):
- LOC112285442 (syntaxin-124)
- LOC112294480 (syntaxin-124)
